Alternate Carbon Metabolism in Roseicitreum antarcticum CGMCC 1 8894
Subsystem of EMBL GEMs Roseicitreum antarcticum CGMCC 1 8894, a genome-scale metabolic model of Roseicitreum antarcticum CGMCC 1 8894. It holds 109 reactions and 95 genes.
The model file names no subsystems; reactions are grouped by the subsystem or pathway that their identifiers have in BiGG, VMH, KEGG or MetaCyc, so a group may be only a fragment of its pathway.

- H+ + Nicotinamide adenine dinucleotide - reduced + 2-Dehydro-D-gluconate -> D-Gluconate + Nicotinamide adenine dinucleotide in the cytosol. 2-dehydro-D-gluconate reductase (NADH), encoded by WP_092884493.1.
- 5-Dehydro-D-gluconate + H+ + Nicotinamide adenine dinucleotide phosphate - reduced <-> D-Gluconate + Nicotinamide adenine dinucleotide phosphate in the cytosol. 5-dehydro-D-gluconate reductase (EC 1.1.1.69), encoded by WP_092890307.1.
- ATP + D-Gluconate -> 6-Phospho-D-gluconate + ADP + H+ in the cytosol. Gluconokinase (EC 2.7.1.12), encoded by WP_092885466.1.
- H+ + Nicotinamide adenine dinucleotide phosphate - reduced + 2-Dehydro-D-gluconate -> D-Gluconate + Nicotinamide adenine dinucleotide phosphate in the cytosol. 2-dehydro-D-gluconate reductase (NADPH) (EC 1.1.1.215), encoded by WP_092884493.1.
- H2O + 2-Hydroxyhepta-2-4-dienedioate -> 2,4-Dihydroxyhept-2-enedioate in the cytosol. 2hh24dd hydratase, no gene assigned.
- 2,4-Dihydroxyhept-2-enedioate -> Pyruvate + Succinic semialdehyde in the cytosol. 2,4-dihydroxyhept-2-ene-1,7-dioic acid aldolase (EC 4.1.2.52), encoded by WP_092886081.1 or (WP_092886081.1 and WP_092888928.1).
- 2-Dehydro-3-deoxy-D-galactonate 6-phosphate <-> Glyceraldehyde 3-phosphate + Pyruvate in the cytosol. 2-dehydro-3-deoxy-6-phosphogalactonate aldolase (EC 4.1.2.55), encoded by WP_092889020.1.
- Methylisocitrate <-> Pyruvate + Succinate in the cytosol. Methylisocitrate lyase (EC 4.1.3.30), encoded by WP_092886435.1.
- Succinyl-CoA + 3-Methylbutanoic acid <-> Succinate + Isovaleryl-CoA in the cytosol. 3-oxoacid CoA-transferase (Succinyl-CoA: 3-methylbutanoate), no gene assigned.
- 4-Methyl-2-oxopentanoate + Coenzyme A + Ferredoxin (oxidized form 4:2) <-> CO2 + H+ + Isovaleryl-CoA + Ferredoxin (reduced form 4:2) in the cytosol. 4-methyl-2-oxopentaoate dehydrogenase (ferredoxin), no gene assigned.
- (S)-3-Methyl-2-oxopentanoate + Coenzyme A + Ferredoxin (oxidized form 4:2) <-> CO2 + H+ + 2-Methylbutanoyl-CoA + Ferredoxin (reduced form 4:2) in the cytosol. 3-methyl-2-oxopentanoate dehydrogenase (ferredoxin), no gene assigned.
- D-Ribulose 5-phosphate <-> D-Arabinose 5-phosphate in the cytosol. Arabinose-5-phosphate isomerase (EC 5.3.1.13), encoded by WP_092887094.1.
- Adenosine + H2O -> Adenine + D-Ribose in the cytosol. Adenosine hydrolase (EC 3.2.2.8), encoded by WP_092885642.1.
- ATP + D-Ribose -> ADP + H+ + Alpha-D-Ribose 5-phosphate in the cytosol. Ribokinase (EC 2.7.1.15), encoded by WP_092884347.1 or WP_092890766.1.
- Alpha-D-Ribose 1-phosphate <-> Alpha-D-Ribose 5-phosphate in the cytosol. Phosphopentomutase (EC 5.4.2, 5.4.2.2, 5.4.2.7), encoded by WP_092884583.1 or WP_092887792.1.
- Methanol + Nicotinamide adenine dinucleotide <-> Formaldehyde + H+ + Nicotinamide adenine dinucleotide - reduced in the cytosol. Alcohol dehydrogenase (methanol) (EC 1.1.1.244), encoded by WP_092888830.1.
- D-Glyceraldehyde + H+ + Nicotinamide adenine dinucleotide - reduced <-> Glycerol + Nicotinamide adenine dinucleotide in the cytosol. Alcohol dehydrogenase (glycerol) (EC 1.1.1.72), encoded by WP_092886108.1 or WP_092887194.1.
- ATP + Glycerol -> ADP + Glycerol 3-phosphate + H+ in the cytosol. Glycerol kinase (EC 2.7.1.30), encoded by WP_092884948.1.
- Glycerol 3-phosphate + Nicotinamide adenine dinucleotide phosphate <-> Dihydroxyacetone phosphate + H+ + Nicotinamide adenine dinucleotide phosphate - reduced in the cytosol. Glycerol-3-phosphate dehydrogenase (NADP) (EC 1.1.1.94), encoded by WP_092884786.1.
- L-Fuculose 1-phosphate <-> Dihydroxyacetone phosphate + L-Lactaldehyde in the cytosol. L-fuculose 1-phosphate aldolase (EC 4.1.2.17), encoded by WP_092885812.1.
- H2O + L-Lactaldehyde + Nicotinamide adenine dinucleotide -> 2 H+ + L-Lactate + Nicotinamide adenine dinucleotide - reduced in the cytosol. Lactaldehyde dehydrogenase (EC 1.2.1.22), encoded by WP_092887194.1 or WP_092888371.1 or WP_092888611.1 or WP_092889211.1 or WP_092892303.1.
- H+ + L-Lactaldehyde + Nicotinamide adenine dinucleotide - reduced <-> (S)-Propane-1,2-diol + Nicotinamide adenine dinucleotide in the cytosol. Lacaldehyde reductase (S-propane-1,2-diol forming) (EC 1.1.1.77), encoded by WP_092885384.1 or WP_092888830.1.
- Nicotinamide adenine dinucleotide + Butanol <-> Butanal + H+ + Nicotinamide adenine dinucleotide - reduced in the cytosol. Alcohol dehydrogenase (butanol) (EC 1.1.1, 1.1.1.-), encoded by WP_092886108.1 or WP_092888830.1.
- Butanal + H2O + Nicotinamide adenine dinucleotide -> Butyrate (n-C4:0) + 2 H+ + Nicotinamide adenine dinucleotide - reduced in the cytosol. Aldehyde dehydrogenase (butanal, NAD), encoded by WP_092889211.1 or WP_092892303.1.
- H2O + Nicotinamide adenine dinucleotide phosphate + Propanal -> 2 H+ + Nicotinamide adenine dinucleotide phosphate - reduced + Propionate (n-C3:0) in the cytosol. Aldehyde dehydrogenase (propanal, NADP), encoded by WP_092888611.1.
- ATP + Coenzyme A + Propionate (n-C3:0) -> ADP + Phosphate + Propanoyl-CoA in the cytosol. Acetate-CoA ligase (ADP-forming) (EC 6.2.1.13), encoded by WP_092890915.1.
- H2O + Oxaloacetate + Propanoyl-CoA -> 2-Methylcitrate + Coenzyme A + H+ in the cytosol. 2-methylcitrate synthase (EC 2.3.3.5), no gene assigned.
- 2-Methylcitrate -> Cis-2-Methylaconitate + H2O in the cytosol. 2-methylcitrate dehydratase (EC 4.2.1.79), no gene assigned.
- Cis-2-Methylaconitate + H2O <-> Methylisocitrate in the cytosol. 2-methylisocitrate dehydratase (EC 4.2.1.99), encoded by WP_092886786.1.
- Phosphate + Propanoyl-CoA -> Coenzyme A + Propanoyl phosphate in the cytosol. Phosphate acetyltransferase (EC 2.3.1.8), no gene assigned.
- ADP + Propanoyl phosphate <-> ATP + Propionate (n-C3:0) in the cytosol. Propionate kinase (EC 2.7.2.15), encoded by WP_092885588.1.
- Allantoate + 2 H+ + 2 H2O -> CO2 + 2 Ammonium + (-)-Ureidoglycolate in the cytosol. Allantoate amidohydrolase (EC 3.5.3.9), encoded by WP_092887866.1 or WP_092888521.1.
- D-Altronate -> 2-Dehydro-3-deoxy-D-gluconate + H2O in the cytosol. Altronate hydrolase (EC 4.2.1.7), encoded by WP_092889050.1.
- 2-Dehydro-3-deoxy-D-gluconate + ATP -> 2-Dehydro-3-deoxy-D-gluconate 6-phosphate + ADP + H+ in the cytosol. 2-dehydro-3-deoxygluconokinase (EC 2.7.1.45), encoded by WP_092889076.1.
- D Arabinose <-> D-Ribulose in the cytosol. L-fucose isomerase (EC 5.3.1.3), encoded by WP_092884351.1.
- L-Arabinose <-> L-Ribulose in the cytosol. L-arabinose isomerase (EC 5.3.1.4), no gene assigned.
- ATP + L-Ribulose -> ADP + H+ + L-Ribulose 5-phosphate in the cytosol. L-ribulokinase (L-ribulose) (EC 2.7.1.16), encoded by WP_092892801.1.
- L-Ribulose 5-phosphate <-> D-Xylulose 5-phosphate in the cytosol. L-ribulose-phosphate 4-epimerase (EC 5.1.3.4), encoded by WP_092886343.1.
- L-Arginine + H2O -> L-Citrulline + Ammonium in the cytosol. Arginine deiminase (EC 3.5.3.6), encoded by WP_092892419.1.
- H2O + Cyclic diguanosine monophosphate -> H+ + 5-Phosphoguanylyl(3->5)guanosine in the cytosol. 3,5-cyclic-nucleotide phosphodiesterase, encoded by WP_092885842.1 or WP_092887229.1 or WP_092889324.1 or WP_092890117.1 or WP_092891242.1 or WP_092892693.1.
- Cytidine + H2O -> Cytosine + D-Ribose in the cytosol. Cytidine hydrolase (EC 3.2.2.8), encoded by WP_092885642.1 or WP_092891284.1.
- ATP + Deoxyribose -> 2-Deoxy-D-ribose 5-phosphate + ADP + H+ in the cytosol. Deoxyribokinase (EC 2.7.1.15), encoded by WP_092884347.1 or WP_092888649.1.
- 2-Deoxy-D-ribose 5-phosphate -> Acetaldehyde + Glyceraldehyde 3-phosphate in the cytosol. Deoxyribose-phosphate aldolase (EC 4.1.2.4), encoded by WP_092888646.1.
- Acetaldehyde + H2O + Nicotinamide adenine dinucleotide -> Acetate + 2 H+ + Nicotinamide adenine dinucleotide - reduced in the cytosol. Aldehyde dehydrogenase (acetaldehyde, NAD) (EC 1.2.1.5), encoded by WP_092886388.1 or WP_092888371.1 or WP_092888462.1 or WP_092888611.1 or WP_092889211.1 or WP_092892303.1.
- Acetaldehyde + H2O + Nicotinamide adenine dinucleotide phosphate -> Acetate + 2 H+ + Nicotinamide adenine dinucleotide phosphate - reduced in the cytosol. Aldehyde dehydrogenase (acetaldehyde, NADP) (EC 1.2.1.5), encoded by WP_092888611.1.
- 2-Deoxy-D-ribose 1-phosphate <-> 2-Deoxy-D-ribose 5-phosphate in the cytosol. Phosphopentomutase 2 (deoxyribose) (EC 5.4.2.7), encoded by WP_092884583.1.
- L-Fucose <-> L-fuculose in the cytosol. L-fucose isomerase (EC 5.3.1.3), no gene assigned.
- ATP + L-fuculose -> ADP + L-Fuculose 1-phosphate + H+ in the cytosol. L-fuculokinase (EC 2.7.1.51), encoded by WP_092888903.1.
- Formyl-CoA + Oxalate <-> Formate + Oxalyl-CoA in the cytosol. Formyl-CoA Transferase (EC 2.8.3.16), encoded by WP_092888159.1.
- D-Galactarate -> 5-Dehydro-4-deoxy-D-glucarate + H2O in the cytosol. Galactarate dehydratase (EC 4.2.1.42), encoded by WP_092889050.1.
- 5-Dehydro-4-deoxy-D-glucarate -> 2-Hydroxy-3-oxopropanoate + Pyruvate in the cytosol. 5-dehydro-4-deoxyglucarate aldolase (EC 4.1.2.20), encoded by WP_092888928.1.
- Hydroxypyruvate <-> 2-Hydroxy-3-oxopropanoate in the cytosol. Hydroxypyruvate isomerase (EC 5.3.1.22), encoded by WP_092885814.1.
- 2-Hydroxy-3-oxopropanoate + H+ + Nicotinamide adenine dinucleotide - reduced <-> (R)-Glycerate + Nicotinamide adenine dinucleotide in the cytosol. Tartronate semialdehyde reductase (EC 1.1.1.60), encoded by WP_092885808.1 or WP_092891450.1.
- D-Galactonate -> 2-Dehydro-3-deoxy-D-galactonate + H2O in the cytosol. Galactonate dehydratase (EC 4.2.1.6), encoded by WP_092888401.1 or WP_092889020.1.
- 2-Dehydro-3-deoxy-D-galactonate + ATP -> 2-Dehydro-3-deoxy-D-galactonate 6-phosphate + ADP + H+ in the cytosol. 2-dehydro-3-deoxygalactonokinase (EC 2.7.1.58), encoded by WP_092889023.1.
- ATP + D-Galactose <-> ADP + Alpha-D-Galactose 1-phosphate + H+ in the cytosol. Galactokinase (EC 2.7.1.6), no gene assigned.
- Alpha-D-Galactose 1-phosphate + UDPglucose <-> D-Glucose 1-phosphate + UDPgalactose in the cytosol. UDPglucose--hexose-1-phosphate uridylyltransferase (EC 2.7.7.12), no gene assigned.
- Maltopentaose + Phosphate <-> D-Glucose 1-phosphate + Maltotetraose in the cytosol. Maltodextrin phosphorylase (maltopentaose) (EC 2.4.1.1), encoded by WP_092888241.1.
- Maltohexaose + Phosphate <-> D-Glucose 1-phosphate + Maltopentaose in the cytosol. Maltodextrin phosphorylase (maltohexaose) (EC 2.4.1.1), encoded by WP_092888241.1.
- Maltoheptaose + Phosphate <-> D-Glucose 1-phosphate + Maltohexaose in the cytosol. Maltodextrin phosphorylase (maltoheptaose) (EC 2.4.1.1), encoded by WP_092888241.1.
- D-Glucose 1-phosphate <-> D-Glucose 6-phosphate in the cytosol. Phosphoglucomutase (EC 5.4.2.5), encoded by WP_092884750.1 or WP_092888956.1.
- Maltose + Maltohexaose -> D-Glucose + Maltoheptaose in the cytosol. Amylomaltase (maltohexaose) (EC 2.4.1.25), encoded by WP_092887795.1.
- D-Glucose <-> D-Fructose in the cytosol. Xylose isomerase (EC 5.3.1.5), encoded by WP_092891076.1.
- ATP + D-Fructose -> ADP + D-Fructose 6-phosphate + H+ in the cytosol. Hexokinase (D-fructose:ATP) (EC 2.7.1.4), encoded by WP_092884861.1 or WP_092885867.1 or WP_092890766.1 or WP_092892755.1.
- H2O + Maltoheptaose -> D-Glucose + Maltohexaose in the cytosol. Maltodextrin glucosidase (maltoheptaose) (EC 3.2.1.20), encoded by WP_092891108.1.
- H2O + Maltohexaose -> D-Glucose + Maltopentaose in the cytosol. Maltodextrin glucosidase (maltohexaose) (EC 3.2.1.20), encoded by WP_092891108.1.
- Maltose + Maltopentaose -> D-Glucose + Maltohexaose in the cytosol. Amylomaltase (maltopentaose) (EC 2.4.1.25), encoded by WP_092887795.1.
- H2O + Maltopentaose -> D-Glucose + Maltotetraose in the cytosol. Maltodextrin glucosidase (maltopentaose) (EC 3.2.1.74), encoded by WP_092891108.1.
- Maltose + Maltotetraose -> D-Glucose + Maltopentaose in the cytosol. Amylomaltase (maltotetraose) (EC 2.4.1.25), encoded by WP_092887795.1.
- H2O + Maltotetraose -> D-Glucose + Maltotriose in the cytosol. Maltodextrin glucosidase (maltotetraose), encoded by WP_092891108.1.
- Maltose + Maltotriose -> D-Glucose + Maltotetraose in the cytosol. Amylomaltase (maltotriose) (EC 2.4.1.25), encoded by WP_092887795.1.
- H2O + Maltotriose -> D-Glucose + Maltose in the cytosol. Maltodextrin glucosidase (maltotriose) (EC 3.2.1.20), encoded by WP_092891108.1.
- Trehalose <-> Maltose in the cytosol. Maltose trehalose isomerase (EC 5.4.99.16), no gene assigned.
- UDPglucose <-> UDPgalactose in the cytosol. UDPglucose 4-epimerase (EC 5.1.3.2), encoded by WP_092891522.1 or WP_092891614.1 or WP_092891682.1.
- D-Glucuronate <-> D-Fructuronate in the cytosol. Glucuronate isomerase (D-glucuronate) (EC 5.3.1.12), encoded by WP_092889070.1.
- D-Mannonate + Nicotinamide adenine dinucleotide <-> D-Fructuronate + H+ + Nicotinamide adenine dinucleotide - reduced in the cytosol. Mannonate oxidoreductase (EC 1.1.1.57), encoded by WP_092889250.1.
- D-Galacturonate <-> D-Tagaturonate in the cytosol. Glucuronate isomerase (D-galacturonate) (EC 5.3.1.12), encoded by WP_092889070.1.
- D-Altronate + Nicotinamide adenine dinucleotide <-> H+ + Nicotinamide adenine dinucleotide - reduced + D-Tagaturonate in the cytosol. Tagaturonate reductase (EC 1.1.1.58), no gene assigned.
- H+ + Hydroxypyruvate + Nicotinamide adenine dinucleotide - reduced -> (R)-Glycerate + Nicotinamide adenine dinucleotide in the cytosol. Hydroxypyruvate reductase (NADH) (EC 1.1.1.81), encoded by WP_092884493.1 or WP_092884970.1 or WP_092887269.1 or WP_092888344.1 or WP_092890849.1.
- H+ + Hydroxypyruvate + Nicotinamide adenine dinucleotide phosphate - reduced -> (R)-Glycerate + Nicotinamide adenine dinucleotide phosphate in the cytosol. Hydroxypyruvate reductase (NADPH) (EC 1.1.1.81), encoded by WP_092884493.1 or WP_092890849.1.
- Myo-Inositol + Nicotinamide adenine dinucleotide phosphate <-> H+ + Nicotinamide adenine dinucleotide phosphate - reduced + 2-Inosose in the cytosol. Ketoinositol reductase, encoded by WP_092889180.1 or WP_092890000.1.
- H2O + Lactose -> D-Galactose + D-Glucose in the periplasm. B-galactosidase (EC 3.2.1.23), no gene assigned.
- D-Malate + Nicotinamide adenine dinucleotide -> CO2 + Nicotinamide adenine dinucleotide - reduced + Pyruvate in the cytosol. Malate decarboxylating oxidoreductase (decarboxylating) (EC 1.1.1.83), encoded by WP_092891802.1.
- Succinyl-CoA -> (S)-Methylmalonyl-CoA in the cytosol. Methylmalonyl-CoA mutase, encoded by WP_092886635.1.
- H+ + (S)-Methylmalonyl-CoA -> CO2 + Propanoyl-CoA in the cytosol. Methylmalonyl-CoA decarboxylase (EC 4.1.1.9), no gene assigned.
- (R)-Methylmalonyl-CoA <-> (S)-Methylmalonyl-CoA in the cytosol. Methylmalonyl-CoA epimerase (EC 5.1.99.1), encoded by WP_092888074.1.
- Succinyl-CoA -> (R)-Methylmalonyl-CoA in the cytosol. Methylmalonyl-CoA mutase (EC 5.4.99.2), encoded by WP_092886635.1.
- D-Mannonate -> 2-Dehydro-3-deoxy-D-gluconate + H2O in the cytosol. D-mannonate hydrolyase (EC 4.2.1.8), encoded by WP_092885930.1.
- ATP + Coenzyme A + Phenylacetic acid -> AMP + Phenylacetyl-CoA + Diphosphate in the cytosol. Phenylacetate-CoA ligase (EC 6.2.1.30), encoded by WP_092884276.1 or WP_092887644.1.
- H+ + Nicotinamide adenine dinucleotide phosphate - reduced + O2 + Phenylacetyl-CoA -> H2O + Nicotinamide adenine dinucleotide phosphate + Ring 1,2-epoxyphenylacetyl-CoA in the cytosol. Ring 1,2-phenylacetyl-CoA epoxidase (NADPH), no gene assigned.
- Ring 1,2-epoxyphenylacetyl-CoA <-> 2-oxepin-2(3H)-ylideneacetyl-CoA in the cytosol. Ring 1,2-epoxyphenylacetyl-CoA isomerase (oxepin-CoA forming), encoded by WP_092889886.1.
- 2-oxepin-2(3H)-ylideneacetyl-CoA + 2 H2O + Nicotinamide adenine dinucleotide phosphate -> 3-oxo-5,6-dehydrosuberyl-CoA + 2 H+ + Nicotinamide adenine dinucleotide phosphate - reduced in the cytosol. Oxepin-CoA hydrolase/ 3-oxo-5,6-dehydrosuberyl-CoA semialdehyde dehydrogenase (NADP+), encoded by WP_092885376.1.
- 3-oxo-5,6-dehydrosuberyl-CoA + Coenzyme A -> 2,3-dehydroadipyl-CoA + Acetyl-CoA in the cytosol. 3-oxo-5,6-dehydrosuberyl-CoA thiolase (EC 2.3.1.223), no gene assigned.
- 2,3-dehydroadipyl-CoA + H2O <-> (3S)-3-Hydroxyadipyl-CoA in the cytosol. 2,3-dehydroadipyl-CoA hydratase (EC 4.2.1.17), encoded by WP_092888368.1.
- (3S)-3-Hydroxyadipyl-CoA + Nicotinamide adenine dinucleotide <-> H+ + Nicotinamide adenine dinucleotide - reduced + 3-Oxoadipyl-CoA in the cytosol. 3-hydroxyadipyl-CoA dehydrogenase (NAD+) (EC 1.1.1.35), encoded by WP_092888730.1.
- 2-Phosphoglycolate + H2O -> Glycolate + Phosphate in the cytosol. Phosphoglycolate phosphatase (EC 3.1.3.18), encoded by WP_092884365.1 or WP_092885847.1 or WP_092890210.1.
- Glycolate + Ubiquinone-8 -> Glyoxylate + Ubiquinol-8 in the cytosol. Glycolate oxidase, encoded by (WP_092891004.1 and WP_092891006.1) or (WP_092891004.1 and WP_092891006.1 and WP_092891009.1).
- Glycolate + Menaquinone 8 -> Glyoxylate + Menaquinol 8 in the cytosol. Glycolate oxidase, encoded by (WP_092891004.1 and WP_092891006.1) or (WP_092891004.1 and WP_092891006.1 and WP_092891009.1).
- 2-Demethylmenaquinone 8 + Glycolate -> 2-Demethylmenaquinol 8 + Glyoxylate in the cytosol. Glycolate oxidase, encoded by (WP_092891004.1 and WP_092891006.1) or (WP_092891004.1 and WP_092891006.1 and WP_092891009.1).
- H2O + Sucrose -> D-Fructose + D-Glucose in the cytosol. Sucrose hydrolyzing enzyme (EC 3.2.1.48), encoded by WP_092891108.1.
- H2O + Uridine -> D-Ribose + Uracil in the cytosol. Uridine hydrolase (EC 3.2.2.3), encoded by WP_092885642.1 or WP_092891284.1.
- D-Xylose <-> D-Xylulose in the cytosol. Xylose isomerase (EC 5.3.1.5), encoded by WP_092891076.1.
- ATP + D-Xylulose -> ADP + H+ + D-Xylulose 5-phosphate in the cytosol. Xylulokinase (EC 2.7.1.17), encoded by WP_092888903.1 or WP_092891064.1.
- ATP + L-Xylulose -> ADP + H+ + L-Xylulose 5-phosphate in the cytosol. L-xylulokinase (EC 2.7.1.53), encoded by WP_092886346.1 or WP_092888903.1.
- L-Xylulose 5-phosphate -> L-Ribulose 5-phosphate in the cytosol. L-xylulose 5-phosphate 3-epimerase (EC 5.1.3.22), encoded by WP_092886343.1.
- Gamma-glutamyl-gamma-butyraldehyde + H2O + Nicotinamide adenine dinucleotide phosphate <-> Gamma-glutamyl-gamma aminobutyric acid + 2 H+ + Nicotinamide adenine dinucleotide phosphate - reduced in the cytosol. Gamma-glutamyl-gamma aminobutyric acid dehydrogenase (EC 1.2.1.-), encoded by WP_092888371.1.
- Gamma-glutamyl-gamma aminobutyric acid + H2O -> 4-Aminobutanoate + L-Glutamate in the cytosol. Gamma-glutamyl-gamma-aminobutyric acid hydrolase (EC 3.5.1.94), encoded by WP_092884566.1.
- ATP + L-Glutamate + Putrescine -> ADP + Gamma-glutamyl-putrescine + H+ + Phosphate in the cytosol. Gamma glutamyl putrescine synthase (EC 6.3.1.11), encoded by WP_092887906.1 or WP_092887912.1.
- Gamma-glutamyl-putrescine + H2O + O2 -> Gamma-glutamyl-gamma-butyraldehyde + Hydrogen peroxide + Ammonium in the cytosol. Gamma glutamyl putrescine oxidase, encoded by WP_092887903.1.